XMP biosynthesis via de novo pathway in Halopolyspora algeriensis

Class: Purine metabolism. Proteins placed by automatic annotation (unreviewed entries).

Sub-pathway: XMP from IMP
Step 1 of 1: IMP dehydrogenase (EC 1.1.1.205). Genes: guaB (DFQ14_10126, A0A368W3P4)
  IMP + NAD(+) + H2O = XMP + NADH + H(+) [RHEA:11708]
